Organism: Glycine max
Source: MapMan bin assignment (MapMan store resource 533)

Pseudouridine synthase component Nap57/CBF5 (2):
LOC100780706, LOC100806355

Core component Gar1 (2):
- LOC100788981 (putative H/ACA ribonucleoprotein complex subunit 1-like protein 1)
- LOC100799823 (putative H/ACA ribonucleoprotein complex subunit 1-like protein 1)

Core component Nop10 (2):
LOC100500467, LOC100306376

Non-core component Nhp2/Naf1 (2):
LOC102661630, LOC102660668

MapMan bin: Protein biosynthesis > ribosome biogenesis > rRNA biosynthesis > post-transcriptional rRNA modification > pseudouridylation > H/ACA small nucleolar ribonucleoprotein (snoRNP) rRNA pseudouridylation complex
Identifier: 17.1.1.2.2.1
Parent bin: Protein biosynthesis > ribosome biogenesis > rRNA biosynthesis > post-transcriptional rRNA modification > pseudouridylation
Child terms with annotated genes: Protein biosynthesis > ribosome biogenesis > rRNA biosynthesis > post-transcriptional rRNA modification > pseudouridylation > H/ACA small nucleolar ribonucleoprotein (snoRNP) rRNA pseudouridylation complex > pseudouridine synthase component Nap57/CBF5 (2); Protein biosynthesis > ribosome biogenesis > rRNA biosynthesis > post-transcriptional rRNA modification > pseudouridylation > H/ACA small nucleolar ribonucleoprotein (snoRNP) rRNA pseudouridylation complex > core component Gar1 (2); Protein biosynthesis > ribosome biogenesis > rRNA biosynthesis > post-transcriptional rRNA modification > pseudouridylation > H/ACA small nucleolar ribonucleoprotein (snoRNP) rRNA pseudouridylation complex > core component Nop10 (2); Protein biosynthesis > ribosome biogenesis > rRNA biosynthesis > post-transcriptional rRNA modification > pseudouridylation > H/ACA small nucleolar ribonucleoprotein (snoRNP) rRNA pseudouridylation complex > non-core component Nhp2/Naf1 (2)
